CTP biosynthesis via de novo pathway in Chitinophaga costaii

Class: Pyrimidine metabolism. Proteins placed by automatic annotation (unreviewed entries).

Sub-pathway: UDP from UMP (UMPK route)
Step 1 of 1: UMP kinase (EC 2.7.4.22). Genes: pyrH (GA0116948_10220, A0A1C4A8R7)
  UMP + ATP = UDP + ADP [RHEA:24400]

Sub-pathway: CTP from UDP
Step 2 of 2: CTP synthase (glutamine hydrolyzing) (EC 6.3.4.2). Genes: pyrG (GA0116948_105195, A0A1C4DC45)
  UTP + L-glutamine + ATP + H2O = CTP + L-glutamate + ADP + phosphate + 2 H(+) [RHEA:26426]
  UTP + NH4(+) + ATP = CTP + ADP + phosphate + 2 H(+) [RHEA:16597]
  L-glutamine + H2O = L-glutamate + NH4(+) [RHEA:15889]
